EMBL GEMs Paraburkholderia phymatum STM815: Histidine metabolism
Organism: Paraburkholderia phymatum STM815
16 reactions and 24 genes.
The model file names no subsystems; reactions are grouped by the subsystem or pathway that their identifiers have in BiGG, VMH, KEGG or MetaCyc, so a group may be only a fragment of its pathway.

1. Allantoate amidinohydrolase  reversible (ALLTAHr), EC 3.5.3.4
   Allantoate + H2O <-> (-)-Ureidoglycolate + Urea  (cytosol)
   Genes: WP_012400694.1

2. Phosphoribosylpyrophosphate synthetase (PRPPS), EC 2.7.6.1
   ATP + Alpha-D-Ribose 5-phosphate <-> AMP + H+ + 5-Phospho-alpha-D-ribose 1-diphosphate  (cytosol)
   Genes: WP_012399735.1 or WP_012406204.1

3. ATP phosphoribosyltransferase (ATPPRT), EC 2.4.2.17
   ATP + 5-Phospho-alpha-D-ribose 1-diphosphate -> Diphosphate + 1-(5-Phosphoribosyl)-ATP  (cytosol)
   Genes: WP_012402130.1

4. Phosphoribosyl-ATP pyrophosphatase (PRATPP), EC 3.6.1.31
   H2O + 1-(5-Phosphoribosyl)-ATP -> H+ + Diphosphate + 1-(5-Phosphoribosyl)-AMP  (cytosol)
   Genes: WP_012402121.1

5. Phosphoribosyl-AMP cyclohydrolase (PRAMPC), EC 3.5.4.19
   H2O + 1-(5-Phosphoribosyl)-AMP -> 1-(5-Phosphoribosyl)-5-[(5-phosphoribosylamino)methylideneamino]imidazole-4-carboxamide  (cytosol)
   Genes: WP_012402122.1

6. 1-(5-phosphoribosyl)-5-[(5-phosphoribosylamino)methylideneamino)imidazole-4-carboxamide isomerase (PRMICI), EC 5.3.1.16
   1-(5-Phosphoribosyl)-5-[(5-phosphoribosylamino)methylideneamino]imidazole-4-carboxamide <-> 5-[(5-phospho-1-deoxyribulos-1-ylamino)methylideneamino]-1-(5-phosphoribosyl)imidazole-4-carboxamide  (cytosol)
   Genes: WP_012402124.1 or WP_012405692.1

7. Imidazole-glycerol-3-phosphate synthase (IG3PS), EC 4.1.3.-
   L-Glutamine + 5-[(5-phospho-1-deoxyribulos-1-ylamino)methylideneamino]-1-(5-phosphoribosyl)imidazole-4-carboxamide -> 5-Amino-1-(5-Phospho-D-ribosyl)imidazole-4-carboxamide + D-erythro-1-(Imidazol-4-yl)glycerol 3-phosphate + L-Glutamate + H+  (cytosol)
   Genes: WP_012402123.1 and WP_012402125.1

8. Imidazoleglycerol-phosphate dehydratase (IGPDH), EC 4.2.1.19
   D-erythro-1-(Imidazol-4-yl)glycerol 3-phosphate -> H2O + 3-(Imidazol-4-yl)-2-oxopropyl phosphate  (cytosol)
   Genes: WP_012402127.1

9. Histidinol-phosphate transaminase (HSTPT), EC 2.6.1.9
   L-Glutamate + 3-(Imidazol-4-yl)-2-oxopropyl phosphate -> 2-Oxoglutarate + L-Histidinol phosphate  (cytosol)
   Genes: WP_012399732.1 or WP_012402128.1

10. Histidinol-phosphatase (HISTP), EC 3.1.3.15
   H2O + L-Histidinol phosphate -> L-Histidinol + Phosphate  (cytosol)
   Genes: WP_012399823.1 or WP_012406714.1

11. Histidinol dehydrogenase (HISTD), EC 1.1.1.23
   H2O + L-Histidinol + 2 Nicotinamide adenine dinucleotide -> 3 H+ + L-Histidine + 2 Nicotinamide adenine dinucleotide - reduced  (cytosol)
   Genes: WP_012402129.1 or WP_012406544.1

12. Histidase r (HISDr), EC 4.3.1.3
   L-Histidine -> Ammonium + Urocanate  (cytosol)
   Genes: WP_012400654.1 or WP_012401206.1 or WP_012404355.1

13. Urocanase (URCN), EC 4.2.1.49
   H2O + Urocanate -> 4-Imidazolone-5-propanoate  (cytosol)
   Genes: WP_012401204.1

14. Imidazolonepropionase (IZPN), EC 3.5.2.7
   H2O + 4-Imidazolone-5-propanoate -> H+ + N-Formimidoyl-L-glutamate  (cytosol)
   Genes: WP_012401202.1

15. FORGLUIH, EC 3.5.3.13
   2 H+ + H2O + N-Formimidoyl-L-glutamate -> Ammonia + N-Formyl-L-glutamate  (cytosol)
   Genes: WP_041763492.1

16. N-Formyl-L-glutamate amidohydrolase (NFORGLUAH), EC 3.5.1.68
   H2O + N-Formyl-L-glutamate -> Formate + L-Glutamate + 2 H+  (cytosol)
   Genes: WP_012401200.1

Genes: WP_012400694.1, WP_012402130.1, WP_041763492.1, WP_012400654.1, WP_012401206.1, WP_012404355.1, WP_012402129.1, WP_012406544.1, WP_012399823.1, WP_012406714.1, WP_012399732.1, WP_012402128.1, WP_012402123.1, WP_012402125.1, WP_012402127.1, WP_012401202.1, WP_012401200.1, WP_012402122.1, WP_012402121.1, WP_012402124.1, WP_012405692.1, WP_012399735.1, WP_012406204.1, WP_012401204.1